Pathway figure: Density functional theory (DFT) calculation for the formation of ribose at 298
Paper: Hydrodynamic cavitation for prebiotic ribose formation from H2O and CO2. Yuxi Fang, et al. Natl Sci Rev. 2026 Jun;13(11). PMC13281097, F4
Possible Homo sapiens genes, matched automatically to the figure's text: AKR1C4, GZMB, POLR3K, SUPT20H, PLAC8, TBL1XR1, NUCLEOLIN, BAAT, CRCP, CYTL1, BBS9, POLR3G, CKLF

Caption: Density functional theory (DFT) calculation for the formation of ribose at 298.15 K and 0.1 MPa, and 1262 K and 2.9 MPa. (a) Pathway for the formation of aldehyde via various radicals. (b) Subsequent formose reactions for the formation of ribose
